Tbcc
Organism: Mus musculus (translated from human by orthology)
Evidence: text mining, prediction, high-throughput screens or automatic expansion of pathway diagrams; not curated as such by hand
Identifier: A0A0R4J0M1

Text-mined or predicted regulation:
1. Transcription factors without a cited paper, each regulates transcription of Tbcc: E2f1 [RegNetwork, TRED, DoRothEA confidence D]; E2f4, Egr1, Fos, Tfap2c [PAZAR, DoRothEA confidence D]; Ets1 [JASPAR, PAZAR, DoRothEA confidence C]; Maff, Mafk [ENCODE-proximal]; Spi1 [HOCOMOCO, PAZAR, DoRothEA confidence C]